Fatty acid beta-oxidation in Chitinophaga polysaccharea

Class: Lipid metabolism. Proteins placed by automatic annotation (unreviewed entries).

Member: 3-hydroxyacyl-CoA dehydrogenase (EC 1.1.1.35). Genes: FHW36_1011394 (A0A561Q518)
  a (3S)-3-hydroxyacyl-CoA + NAD(+) = a 3-oxoacyl-CoA + NADH + H(+) [RHEA:22432]
